superpathway of (KDO)2-lipid A biosynthesis

Organism: Escherichia coli Nissle 1917
Source: ECOL316435-WGSCyc 22.0 (computationally predicted pathway/genome database)

Identifier: KDO-NAGLIPASYN-PWY
Pathway class: Lipopolysaccharide Biosynthesis; Fatty Acid and Lipid Biosynthesis
Sub-pathways: CMP-KDO biosynthesis I; lipid IVA biosynthesis; KDO transfer to lipid IVA I
Evidence: computational

Reactions in order:
[lipid IVA biosynthesis]
1. a (3R)-3-hydroxymyristoyl-[acp] + UDP-N-acetyl-α-D-glucosamine => UDP-3-O-[(3R)-3-hydroxymyristoyl]-N-acetyl-α-D-glucosamine + a holo-[acyl-carrier protein] (EC 2.3.1.129; UDPNACETYLGLUCOSAMACYLTRANS-RXN)
   enzyme: Acyl-[acyl-carrier-protein]--UDP-N- acetylglucosamine O-acyltransferase, encoded by GNBM-3673
2. UDP-3-O-[(3R)-3-hydroxymyristoyl]-N-acetyl-α-D-glucosamine + H2O => UDP-3-O-(3-hydroxymyristoyl)-α-D-glucosamine + acetate (EC 3.5.1.108; UDPACYLGLCNACDEACETYL-RXN)
   enzyme: UDP-3-O-[3-hydroxymyristoyl] N-acetylglucosamine deacetylase, encoded by GNBM-3051
3. a (3R)-3-hydroxymyristoyl-[acp] + UDP-3-O-(3-hydroxymyristoyl)-α-D-glucosamine => UDP-2,3-bis[O-(3R)-3-hydroxymyristoyl]-α-D-glucosamine + a holo-[acyl-carrier protein] + H+ (EC 2.3.1.191; UDPHYDROXYMYRGLUCOSAMNACETYLTRANS-RXN)
   enzyme: UDP-3-O-[3-hydroxymyristoyl] glucosamine N-acyltransferase, encoded by GNBM-3675
4. H2O + UDP-2,3-bis[O-(3R)-3-hydroxymyristoyl]-α-D-glucosamine => 2 H+ + 2,3-bis[(3R)-3-hydroxymyristoyl]-α-D-glucosaminyl 1-phosphate + UMP (EC 3.6.1.54; LIPIDXSYNTHESIS-RXN)
   enzyme: UDP-2,3-diacylglucosamine hydrolase, encoded by GNBM-1639
5. 2,3-bis[(3R)-3-hydroxymyristoyl]-α-D-glucosaminyl 1-phosphate + UDP-2,3-bis[O-(3R)-3-hydroxymyristoyl]-α-D-glucosamine => H+ + lipid A disaccharide + UDP (EC 2.4.1.182; LIPIDADISACCHARIDESYNTH-RXN)
   enzyme: Lipid-A-disaccharide synthase, encoded by GNBM-3672
6. lipid A disaccharide + ATP => H+ + lipid IVA + ADP (EC 2.7.1.130; TETRAACYLDISACC4KIN-RXN)
   enzyme: Tetraacyldisaccharide 4'-kinase, encoded by GNBM-1996
[CMP-KDO biosynthesis I]
7. D-ribulose 5-phosphate => D-arabinose 5-phosphate (EC 5.3.1.13; DARAB5PISOM-RXN)
   enzyme: Arabinose 5-phosphate isomerase, encoded by GNBM-1403, GNBM-2902
8. D-arabinose 5-phosphate + H2O + phosphoenolpyruvate => 3-deoxy-D-manno-octulosonate 8-phosphate + phosphate (EC 2.5.1.55; KDO-8PSYNTH-RXN)
   enzyme: 2-Keto-3-deoxy-D-manno-octulosonate-8-phosphate synthase, encoded by GNBM-2487
9. 3-deoxy-D-manno-octulosonate 8-phosphate + H2O => 3-deoxy-D-manno-octulosonate + phosphate (EC 3.1.3.45; KDO-8PPHOSPHAT-RXN)
   enzyme: 3-deoxy-D-manno-octulosonate 8-phosphate phosphatase, encoded by GNBM-1404
10. 3-deoxy-D-manno-octulosonate + CTP => CMP-3-deoxy-D-manno-octulosonate + diphosphate (EC 2.7.7.38; CPM-KDOSYNTH-RXN)
   enzyme: CMP-Kdo synthetase, KpsU, encoded by GNBM-1136
   enzyme: 3-deoxy-manno-octulosonate cytidylyltransferase, encoded by GNBM-1999
[KDO transfer to lipid IVA I]
11. lipid IVA + CMP-3-deoxy-D-manno-octulosonate => H+ + α-Kdo-(2→6)-lipid IVA + CMP (EC 2.4.99.12; KDOTRANS-RXN)
   enzyme: 3-deoxy-D-manno-octulosonic-acid transferase, encoded by GNBM-2224
12. α-Kdo-(2→6)-lipid IVA + CMP-3-deoxy-D-manno-octulosonate => H+ + α-Kdo-(2->4)-α-Kdo-(2->6)-lipid IVA + CMP (EC 2.4.99.13; KDOTRANS2-RXN)
   no enzyme is linked to this step in the database
13. a palmitoleoyl-[acp] + α-Kdo-(2->4)-α-Kdo-(2->6)-lipid IVA => KDO2-(palmitoleoyl)-lipid IVA + a holo-[acyl-carrier protein] (EC 2.3.1; PALMITOTRANS-RXN)
   no enzyme is linked to this step in the database
14. a myristoyl-[acp] + KDO2-(palmitoleoyl)-lipid IVA => KDO2-lipid A, cold adapted + a holo-[acyl-carrier protein] (EC 2.3.1; MYRPALMTRAN-RXN)
   enzyme: Lipid A biosynthesis (KDO) 2-(lauroyl)-lipid IVA acyltransferase, encoded by GNBM-895
15. a dodecanoyl-[acp] + α-Kdo-(2->4)-α-Kdo-(2->6)-lipid IVA => (KDO)2-(lauroyl)-lipid IVA + a holo-[acyl-carrier protein] (EC 2.3.1; LAUROYLACYLTRAN-RXN)
   enzyme: Lipid A biosynthesis lauroyl acyltransferase, encoded by GNBM-3945
   enzyme: lipid A biosynthesis lauroyl acyltransferase, encoded by GNBM-365
   follows step 12
16. a myristoyl-[acp] + (KDO)2-(lauroyl)-lipid IVA => Kdo2-lipid A + a holo-[acyl-carrier protein] (EC 2.3.1; MYRISTOYLACYLTRAN-RXN)
   enzyme: Lipid A biosynthesis (KDO) 2-(lauroyl)-lipid IVA acyltransferase, encoded by GNBM-895

Genes (16): GNBM-3673, GNBM-3051, GNBM-3675, GNBM-1639, GNBM-3672, GNBM-1996, GNBM-1403, GNBM-2902, GNBM-2487, GNBM-1404, GNBM-1136, GNBM-1999, GNBM-2224, GNBM-895, GNBM-3945, GNBM-365
